D-glucarate degradation in Bordetella genomosp. 10

Class: Carbohydrate acid metabolism. Proteins placed by automatic annotation (unreviewed entries).

Sub-pathway: 2,5-dioxopentanoate from D-glucarate
Step 1 of 2: glucarate dehydratase (EC 4.2.1.40). Genes: CAL29_04125 (A0A261SJL1)
  D-glucarate = 5-dehydro-4-deoxy-D-glucarate + H2O [RHEA:14573]
Step 2 of 2: 5-dehydro-4-deoxyglucarate dehydratase (EC 4.2.1.41). Genes: CAL29_22405 (A0A261S076)
  5-dehydro-4-deoxy-D-glucarate + H(+) = 2,5-dioxopentanoate + CO2 + H2O [RHEA:24608]
